Organism: Solanum tuberosum
Source: MapMan bin assignment (PLAZA 5.0)

Genes assigned to this bin (4):
- LOC102579802 (arogenate dehydrogenase 2, chloroplastic-like)
- LOC102587993 (arogenate dehydrogenase 2, chloroplastic-like)
- LOC102605098 (arogenate dehydrogenase 1, chloroplastic-like)
- PGSC0003DMG400042196

MapMan bin: Amino acid metabolism > biosynthesis > shikimate family > phenylalanine and tyrosine > arogenate dehydrogenase (ADH)
Identifier: 4.1.5.2.3
Parent bin: Amino acid metabolism > biosynthesis > shikimate family > phenylalanine and tyrosine
